MapMan bin: Protein modification > phosphorylation > CMGC protein kinase superfamily > protein kinase (STN)
Species: Aquilegia oxysepala
Database: MapMan bin assignment (PLAZA 5.0)
Identifier: 18.4.3.8
Parent bin: Protein modification > phosphorylation > CMGC protein kinase superfamily

Genes assigned to this bin (2):
- Aqoxy2G00696
- Aqoxy3G03911
